Organism: Homo sapiens
Evidence: text mining, prediction, high-throughput screens or automatic expansion of pathway diagrams; not curated as such by hand

Text-mined or predicted regulation:
Transcription factors without a cited paper, each regulates transcription of [this gene product]: CEBPA, HNF4A [PAZAR, DoRothEA confidence D]

Target: INHBC
Identifier: P55103
Protein name: Inhibin beta C chain